Lipid IV(A) biosynthesis in Flavobacterium luteum

Class: Glycolipid biosynthesis. Proteins placed by automatic annotation (unreviewed entries).

Sub-pathway: lipid IV(A) from (3R)-3-hydroxytetradecanoyl-[acyl-carrier-protein] and UDP-N-acetyl-alpha-D-glucosamine
Step 2 of 6: UDP-3-O-acyl-N-acetylglucosamine deacetylase (EC 3.5.1.108); 3-hydroxyacyl-[acyl-carrier-protein] dehydratase (EC 4.2.1.59). Genes: fabZ (F6464_01920, A0A7J5AK02)
  a UDP-3-O-[(3R)-3-hydroxyacyl]-N-acetyl-alpha-D-glucosamine + H2O = a UDP-3-O-[(3R)-3-hydroxyacyl]-alpha-D-glucosamine + acetate [RHEA:67816]
  a (3R)-hydroxyacyl-[ACP] = a (2E)-enoyl-[ACP] + H2O [RHEA:13097]
Step 6 of 6: tetraacyldisaccharide 4'-kinase (EC 2.7.1.130). Genes: lpxK (F6464_11705, A0A7J5ABX7)
  a lipid A disaccharide + ATP = a lipid IVA + ADP + H(+) [RHEA:67840]
